EMBL GEMs Shewanella benthica KT99: Inorganic Ion Transport and Metabolism
Organism: Shewanella benthica KT99
41 reactions and 28 genes.
The model file names no subsystems; reactions are grouped by the subsystem or pathway that their identifiers have in BiGG, VMH, KEGG or MetaCyc, so a group may be only a fragment of its pathway.

1. Arsenate reductase (ASR), EC 1.20.4.1
   Arsenate + 2 Reduced glutathione -> Arsenite + Oxidized glutathione + H2O  (cytosol)
   Genes: WP_040572199.1

2. Calcium / sodium antiporter (1:1) (CAt6pp)
   Calcium [cytosol] + Sodium [periplasm] <-> Sodium [cytosol] + Calcium [periplasm]
   Genes: WP_005497227.1 or WP_005499819.1

3. Chloride transport out via proton antiport (2:1) (periplasm) (CLt3_2pp)
   H+ [cytosol] + 2 Chloride [periplasm] -> 2 Chloride [cytosol] + H+ [periplasm]
   Genes: WP_005502107.1

4. Cuprous Oxidase (Cu+1) (CU1Opp), EC 1.16.3
   4 Cu+ + 4 H+ + O2 -> 4 Cu2+ + 2 H2O  (periplasm)
   Genes: WP_005500100.1

5. Copper transport in via permease (no H+) (CU2tpp)
   Cu2+ [periplasm] -> Cu2+ [cytosol]

6. Cyanide sulfurtransferase (periplasmic) (CYANSTpp), EC 2.8.1.1
   Hydrogen cyanide + Thiosulfate -> H+ + Sulfite + Thiocyanate  (periplasm)
   Genes: WP_005500571.1

7. Fe-enterobactin transport via ABC system (periplasm) (FEENTERabcpp), EC 3.6.3.34
   ATP [cytosol] + H2O [cytosol] + Fe-enterobactin [periplasm] -> ADP [cytosol] + Fe-enterobactin [cytosol] + H+ [cytosol] + Phosphate [cytosol]

8. Fe-enterobactin reduction (Fe(III)-unloading) (FEENTERR3)
   2 Fe-enterobactin + Reduced riboflavin -> 2 Enterochelin + 2 Fe2+ + 2 H+ + Riboflavin  (cytosol)

9. Iron (Fe+2) transport out via proton antiport (periplasm) (FE2t3pp)
   Fe2+ [cytosol] + H+ [periplasm] -> H+ [cytosol] + Fe2+ [periplasm]
   Genes: WP_005503839.1

10. Iron (II) transport via ABC system (periplasm) (FE2abcpp)
   ATP [cytosol] + H2O [cytosol] + Fe2+ [periplasm] -> ADP [cytosol] + Fe2+ [cytosol] + H+ [cytosol] + Phosphate [cytosol]
   Genes: WP_005502197.1 or WP_005503498.1

11. Ferroxidase (FEROpp), EC 1.16.3.1
   4 Fe2+ + 4 H+ + O2 -> 4 Fe3+ + 2 H2O  (periplasm)
   Genes: WP_005500100.1

12. Iron (III) transport via ABC system (periplasm to cytoplasm) (FE3abcpp), EC 3.6.3.30
   ATP [cytosol] + H2O [cytosol] + Fe3+ [periplasm] -> ADP [cytosol] + Fe3+ [cytosol] + H+ [cytosol] + Phosphate [cytosol]
   Genes: WP_005498748.1 and WP_005498750.1 and WP_040571732.1

13. Enterochelin transport (secretion periplasm) (FEENTERtex)
   Enterochelin [periplasm] + H+ [periplasm] -> H+ [cytosol] + Enterochelin [extracellular space]
   Genes: WP_005497320.1

14. Mercury (Hg+2) transport out via proton antiport (periplasm) (HG2t3pp)
   Hg2+ [cytosol] + H+ [periplasm] -> H+ [cytosol] + Hg2+ [periplasm]
   Genes: WP_005503839.1

15. Magnesium (+2) transport in via diffusion (MG2tpp)
   Magnesium [periplasm] -> Magnesium [cytosol]
   Genes: WP_005503310.1

16. Manganese (Mn+2) transport out via proton antiport (periplasm) (MN2t3pp)
   Mn2+ [cytosol] + H+ [periplasm] -> H+ [cytosol] + Mn2+ [periplasm]
   Genes: WP_005498875.1 or WP_005503839.1

17. Molybdate transport via ABC system (periplasm) (MOBDabcpp), EC 3.6.3.29
   ATP [cytosol] + H2O [cytosol] + Molybdate [periplasm] -> ADP [cytosol] + H+ [cytosol] + Molybdate [cytosol] + Phosphate [cytosol]

18. Nitrious oxide transport (diffusion) (N2Otpp)
   Nitrous oxide [periplasm] <-> Nitrous oxide [cytosol]
   Genes: none (spontaneous)

19. Sodium proton antiporter (H:NA is 1.5) (periplasm) (NAt3_1p5pp)
   2 Sodium [cytosol] + 3 H+ [periplasm] -> 3 H+ [cytosol] + 2 Sodium [periplasm]
   Genes: WP_005500017.1

20. Sodium proton antiporter (H:NA is 2) (periplasm) (NAt3_2pp)
   Sodium [cytosol] + 2 H+ [periplasm] -> 2 H+ [cytosol] + Sodium [periplasm]
   Genes: WP_005503116.1

21. Sodium transport out via proton antiport (cytoplasm to periplasm) (NAt3pp)
   Sodium [cytosol] + H+ [periplasm] -> H+ [cytosol] + Sodium [periplasm]
   Genes: WP_005496299.1

22. Ammonia reversible transport (periplasm) (NH4tpp)
   Ammonium [periplasm] <-> Ammonium [cytosol]
   Genes: none (spontaneous)

23. NO transport (diffusion) (NOtpp)
   Nitric oxide [periplasm] <-> Nitric oxide [cytosol]
   Genes: none (spontaneous)

24. O2 transport via diffusion (periplasm) (O2tpp)
   O2 [periplasm] <-> O2 [cytosol]
   Genes: none (spontaneous)

25. Phosphate transport via ABC system (uptake, periplasm) (PIuabcpp), EC 3.6.3.27
   ATP [cytosol] + H2O [cytosol] + Phosphate [periplasm] -> ADP [cytosol] + H+ [cytosol] + 2 Phosphate [cytosol]
   Genes: WP_005501011.1 and WP_005501012.1 and WP_005501013.1 and WP_040571928.1

26. Salmochelin s4 fe3 hydrolase (SALCHS4FEHpp)
   H2O + Salmochelin-S4-Fe-III -> Salmochelin-S2-Fe-III  (periplasm)

27. Salmochelin s2 Fe III transport via ABC system periplasm (SALCHS2FEabcpp)
   ATP [cytosol] + H2O [cytosol] + Salmochelin-S2-Fe-III [periplasm] -> ADP [cytosol] + H+ [cytosol] + Phosphate [cytosol] + Salmochelin-S2-Fe-III [cytosol]

28. Salmochelin s2 Fe III reduction and offloading (SALCHS2FER3)
   Reduced riboflavin + 2 Salmochelin-S2-Fe-III -> 2 Fe2+ + 2 H+ + Riboflavin + 2 Salmochelin-S2  (cytosol)

29. Salmochelin s2 hydrolase (SALCHS2H)
   H2O + Salmochelin-S2 -> Salmochelin-S1 + Salmochelin-SX  (cytosol)

30. Salmochelin s1 hydrolase (SALCHS1H)
   H2O + Salmochelin-S1 -> 2,3-dihydroxybenzoylserine + Salmochelin-SX  (cytosol)

31. Sulfate transport in via proton symport (periplasm to cytoplasm) (SO4t2pp)
   H+ [periplasm] + Sulfate [periplasm] -> H+ [cytosol] + Sulfate [cytosol]
   Genes: WP_005498431.1

32. Cadmium (Cd+2) transport out via proton antiport (periplasm) (CD2t3pp)
   Cadmium [cytosol] + H+ [periplasm] -> H+ [cytosol] + Cadmium [periplasm]
   Genes: WP_005498875.1 or WP_005503839.1

33. Cadmium (+2) transport in via permease (no H+) (CD2tpp)
   Cadmium [periplasm] -> Cadmium [cytosol]

34. Cobalt (Co+2) transport out via proton antiport (periplasm) (COBALT2t3pp)
   Co2+ [cytosol] + H+ [periplasm] -> H+ [cytosol] + Co2+ [periplasm]
   Genes: WP_005498875.1 or WP_005503839.1

35. Cobalt transport in via permease (no H+) (COBALT2tpp)
   Co2+ [periplasm] -> Co2+ [cytosol]
   Genes: WP_005503310.1

36. Potassium transport in via proton symport (periplasm) (Kt2pp)
   H+ [periplasm] + Potassium [periplasm] -> H+ [cytosol] + Potassium [cytosol]
   Genes: WP_005501613.1 or (WP_005501613.1 and WP_005501989.1) or (WP_005501613.1 and WP_040572061.1) or (WP_005501613.1 and WP_005501989.1 and WP_040572061.1)

37. Potassium transport out via proton antiport (periplasm) (Kt3pp)
   Potassium [cytosol] + H+ [periplasm] -> H+ [cytosol] + Potassium [periplasm]
   Genes: WP_005496299.1 or WP_005499209.1 or WP_005502825.1

38. Nickle (Ni+2) transport out via proton antiport (periplasm) (NI2t3pp)
   Nickel [cytosol] + H+ [periplasm] -> H+ [cytosol] + Nickel [periplasm]
   Genes: WP_005498875.1 or WP_005503839.1

39. Nickel (+2) transport in via permease (no H+) (NI2tpp)
   Nickel [periplasm] -> Nickel [cytosol]
   Genes: WP_005503310.1

40. Zinc (Zn+2) transport out via proton antiport (periplasm) (ZN2t3pp)
   Zinc [cytosol] + H+ [periplasm] -> H+ [cytosol] + Zinc [periplasm]
   Genes: WP_005498875.1 or WP_005503839.1

41. Zinc transport in via permease (no H+) (ZN2tpp)
   Zinc [periplasm] -> Zinc [cytosol]

Genes: WP_040572199.1, WP_005497227.1, WP_005499819.1, WP_005498875.1, WP_005503839.1, WP_005502107.1, WP_005503310.1, WP_005500100.1, WP_005500571.1, WP_005502197.1, WP_005503498.1, WP_005498748.1, WP_005498750.1, WP_040571732.1, WP_005497320.1, WP_005501613.1, WP_005501989.1, WP_040572061.1, WP_005496299.1, WP_005499209.1, WP_005502825.1, WP_005500017.1, WP_005503116.1, WP_005501011.1, WP_005501012.1, WP_005501013.1, WP_040571928.1, WP_005498431.1